Gluconeogenesis in Bursaphelenchus okinawaensis

Class: Carbohydrate biosynthesis. Proteins placed by automatic annotation (unreviewed entries).

Member: fructose-bisphosphatase (EC 3.1.3.11). Genes: BOKJ2_LOCUS6587 (A0A811KMZ2)
  beta-D-fructose 1,6-bisphosphate + H2O = beta-D-fructose 6-phosphate + phosphate [RHEA:11064]
Member: triose-phosphate isomerase (EC 5.3.1.1). Genes: BOKJ2_LOCUS3812 (A0A811K6Q3)
  D-glyceraldehyde 3-phosphate = dihydroxyacetone phosphate [RHEA:18585]
